D-glycero-D-manno-heptose 7-phosphate biosynthesis in Nitrospira moscoviensis

Class: Carbohydrate biosynthesis. Proteins placed by automatic annotation (unreviewed entries).

Sub-pathway: D-glycero-alpha-D-manno-heptose 7-phosphate and D-glycero-beta-D-manno-heptose 7-phosphate from sedoheptulose 7-phosphate
Step 1 of 1: D-sedoheptulose-7-phosphate isomerase (EC 5.3.1.28). Genes: gmhA (NITMOv2_4622, A0A0K2GJ66)
  2 D-sedoheptulose 7-phosphate = D-glycero-alpha-D-manno-heptose 7-phosphate + D-glycero-beta-D-manno-heptose 7-phosphate [RHEA:27489]
